MapMan bin: Photosynthesis > calvin cycle > glyceraldehyde 3-phosphate dehydrogenase
Species: Gossypium hirsutum
Database: MapMan bin assignment (PLAZA 5.0)
Identifier: 1.2.3
Parent bin: Photosynthesis > calvin cycle

Genes assigned to this bin (8):
- Gohir.A01G103000
- Gohir.A05G178000
- Gohir.A07G233000
- Gohir.A10G069600
- Gohir.D01G088300
- Gohir.D05G181400
- Gohir.D07G240200
- Gohir.D10G081900
